Leukotriene metabolism in Mus musculus (part 1 of 2)
Subsystem of Mouse-GEM, a genome-scale metabolic model of Mus musculus, version 2.1.0. It holds 170 reactions and 172 genes.

1. gamma-glutamyltransferase (leukotriene C4) (MAR01084), EC 2.3.2.2
   H+ + leukotriene C4 => 5-L-gamma-glutamyl + LTD4  (extracellular)
   Genes: Ggt5 or Ggt1 or Ggt7 or Ggt6
   Evidence: PMID 6122208

2. membrane dipeptidase (LTD4) (MAR01085), EC 3.4.13.19
   H2O + LTD4 => glycine + leukotriene E4  (extracellular)
   Genes: Dpep1 or Dpep2
   Evidence: PMID 3563417, 6293969

3. N-acetyl-LTE4 to leukotriene E4 conversion (MAR01088), EC 2.3.1.-
   CoA + H+ + N-acetyl-LTE4 <=> acetyl-CoA + leukotriene E4  (cytosol)
   Genes: Lpcat2 or Nat14 or Sh3glb1 or Zdhhc8 or Naa10 or Zdhhc15 or Zdhhc2 or Nat9 or Naa40 or Lpcat3 or Naa60 or Mboat7 or Zdhhc4 or Esco1 or Lpcat1 or Zdhhc7 or Zdhhc5 or Zdhhc1 or Zdhhc12 or Zdhhc3 or Esco2 or Lclat1 or Zdhhc14 or Zdhhc21 or Zdhhc13 or Mboat4 or Satl1 or Zdhhc9 or Zdhhc11
   Evidence: PMID 9870464, 9755286, 10833489, 9526099

4. leukotriene E4 to 11-trans-LTE4 conversion (MAR01087)
   H+ + leukotriene E4 => 11-trans-LTE4  (cytosol)

5. N-acetyl-LTE4 to leukotriene E4 conversion (MAR01091), EC 2.3.1.-
   CoA + H+ + N-acetyl-LTE4 <=> acetyl-CoA + leukotriene E4  (nucleus)
   Genes: Zdhhc6 or Lpcat2 or Nat14 or Sh3glb1 or Zdhhc8 or Naa10 or Porcn or Zdhhc15 or Pla2g15 or Zdhhc2 or Naa60 or Esco1 or Mboat2 or Nat8 or Lpcat1 or Zdhhc7 or Zdhhc1 or Zdhhc3 or Zdhhc19 or Mboat1 or Zdhhc24 or Zdhhc14 or Zdhhc21 or Zdhhc13 or Zdhhc22 or Satl1 or Zdhhc17 or Zdhhc9 or Zdhhc11 or Naa80
   Evidence: PMID 9870464, 9755286, 10833489, 9526099

6. arachidonate 12-lipoxygenase (5,6-epoxytetraene) (MAR01093), EC 1.13.11.31, 1.13.11.34
   5,6-epoxytetraene + H2O + NADP+ <=> H+ + leukotriene A4 + NADPH + O2  (cytosol)
   Genes: Alox5 or Alox12
   Evidence: PMID 10224163, 9870464, 11323741

7. (7E,9E,11Z,14Z)-(5S,6S)-5,6-Epoxyicosa-7,9,11,14-tetraenoate hydrolase (MAR01080), EC 3.3.2.6, 3.4.11.6
   H2O + leukotriene A4 => leukotriene B4  (cytosol)
   Genes: Lta4h or Rnpep
   Evidence: PMID 6490615, 2995393

8. carbonyl reductase (NADPH) (leukotriene B4) (MAR01100), EC 1.1.1.184
   leukotriene B4 + NAD+ => 12-keto-LTB4 + H+ + NADH  (cytosol)
   Genes: Dhrs4 or Cbr1 or Cbr3
   Evidence: PMID 9862787, 11368003, 9799565

9. leukotriene-B4 20-monooxygenase (12-keto-LTB4) (MAR01107), EC 1.14.14.94
   12-keto-LTB4 + H+ + NADPH + O2 => 12-oxo-20-hydroxy-LTB4 + H2O + NADP+  (cytosol)
   Genes: Cyp4f40 or Cyp4f39 or Cyp4f14 or Cyp4f18
   Evidence: PMID 9799565, 9862787, 11368003

10. leukotriene-B4 20-monooxygenase (12-oxo-20-hydroxy-LTB4) (MAR01109), EC 1.14.14.94
   12-oxo-20-hydroxy-LTB4 + H+ + NADPH + O2 => 12-oxo-20-dihydroxy-LTB4 + H2O + NADP+  (cytosol)
   Genes: Cyp4f40 or Cyp4f39 or Cyp4f14 or Cyp4f18
   Evidence: PMID 9799565, 9862787, 11368003

11. leukotriene-B4 20-monooxygenase (12-oxo-20-dihydroxy-LTB4) (MAR01111), EC 1.14.14.94
   12-oxo-20-dihydroxy-LTB4 + H+ + NADPH + O2 => 12-oxo-20-trihydroxy-LTB4 + H2O + NADP+  (cytosol)
   Genes: Cyp4f40 or Cyp4f39 or Cyp4f14 or Cyp4f18
   Evidence: PMID 9799565, 9862787, 11368003

12. 12-oxo-20-carboxy-LTB4 hydrolysis (MAR01114)
   12-oxo-20-carboxy-LTB4 + H+ + H2O <=> 12-oxo-20-trihydroxy-LTB4  (cytosol)
   Evidence: PMID 9799565, 9862787, 11368003

13. 12,20-dioxo-LTB4 hydrolysis (MAR01113)
   12,20-dioxo-LTB4 + H2O <=> 12-oxo-20-dihydroxy-LTB4  (cytosol)
   Evidence: PMID 9799565, 9862787, 11368003

14. glutathione transferase (12-keto-LTB4) (MAR01119), EC 2.5.1.18
   12-keto-LTB4 + GSH <=> 12-oxo-c-LTB3  (cytosol)
   Genes: Mgst1 or Gsto2 or Gstp1 or Gstp2 or Mgst2 or Gstz1 or Gstt2 or Gstm2 or Gstm5 or Mgst3 or Gsto1 or Hpgds or Gstm4 or Gsta13 [Gm3776] or Gsta1 or Gsta2 or Gsta5 or Gstk1 or Gstm7
   Evidence: PMID 8244977

15. carbonyl reductase (NADPH) (10,11-dihydro-12R-hydroxy-LTC4) (MAR01123), EC 1.1.1.184
   10,11-dihydro-12R-hydroxy-LTC4 + NADP+ <=> 12-oxo-c-LTB3 + H+ + NADPH  (cytosol)
   Genes: Dhrs4 or Cbr1 or Cbr3
   Evidence: PMID 8244977

16. 12-keto-LTB4 reduction (MAR01228), EC 1.3.1.-
   12-keto-LTB4 + H+ + NADH => 10,11-dihydro-12-oxo-LTB4 + NAD+  (cytosol)
   Genes: Ptgr1 or Hsd17b12 or Tecrl
   Evidence: PMID 9862787, 8244977

17. carbonyl reductase (NADPH) (10,11-dihydro-12-oxo-LTB4) (MAR01231), EC 1.1.1.184
   10,11-dihydro-12-oxo-LTB4 + H+ + NADPH => 10,11-dihydro-LTB4 + NADP+  (cytosol)
   Genes: Dhrs4 or Cbr1 or Cbr3
   Evidence: PMID 9862787, 8244977

18. leukotriene-B4 20-monooxygenase (10,11-dihydro-LTB4) (MAR01234), EC 1.14.14.94
   10,11-dihydro-LTB4 + H+ + NADPH + O2 => 20-OH-10,11-dihydro-LTB4 + H2O + NADP+  (cytosol)
   Genes: Cyp4f40 or Cyp4f39 or Cyp4f14 or Cyp4f18
   Evidence: PMID 9862787, 8244977

19. leukotriene-B4 20-monooxygenase (20-OH-10,11-dihydro-LTB4) (MAR01236), EC 1.14.14.94
   20-OH-10,11-dihydro-LTB4 + H+ + NADPH + O2 => 10,11-dihydro-20-dihydroxy-LTB4 + H2O + NADP+  (cytosol)
   Genes: Cyp4f40 or Cyp4f39 or Cyp4f14 or Cyp4f18
   Evidence: PMID 9862787, 8244977

20. leukotriene-B4 20-monooxygenase (10,11-dihydro-20-dihydroxy-LTB4) (MAR01238), EC 1.14.14.94
   10,11-dihydro-20-dihydroxy-LTB4 + H+ + NADPH + O2 => 10,11-dihydro-20-trihydroxy-LTB4 + H2O + NADP+  (cytosol)
   Genes: Cyp4f40 or Cyp4f39 or Cyp4f14 or Cyp4f18
   Evidence: PMID 9862787, 8244977

21. 10,11-dihydro-20-trihydroxy-LTB4 to 20-COOH-10,11-dihydro-LTB4 conversion (MAR01241)
   10,11-dihydro-20-trihydroxy-LTB4 <=> 20-COOH-10,11-dihydro-LTB4 + H+ + H2O  (cytosol)

22. carbonyl reductase (NADPH) (20-COOH-10,11-dihydro-LTB4) (MAR01244), EC 1.1.1.184
   20-COOH-10,11-dihydro-LTB4 + NADP+ => 20-COOH-LTB4 + H+ + NADPH  (cytosol)
   Genes: Dhrs4 or Cbr1 or Cbr3
   Evidence: PMID 9862787, 8847485

23. aldehyde dehydrogenase (NAD(+)) (20-COOH-LTB4) (MAR01132), EC 1.2.1.3
   20-COOH-LTB4 + 2 H+ + NADH <=> 20-oxo-LTB4 + H2O + NAD+  (cytosol)
   Genes: Aldh3a2 or Aldh2 or Aldh1b1 or Aldh9a1 or Aldh7a1
   Evidence: PMID 9799565, 9862787, 11368003

24. alcohol dehydrogenase (20-OH-LTB4) (MAR01129), EC 1.1.1.1
   20-OH-LTB4 + NAD+ <=> 20-oxo-LTB4 + H+ + NADH  (cytosol)
   Genes: Adhfe1 or Adh6b or Adh1 or Adh7 or Adh5 or Adh4
   Evidence: PMID 9862787, 11368003, 9799565

25. long-chain-fatty-acid-CoA ligase (20-COOH-LTB4) (MAR01248), EC 6.2.1.3
   20-COOH-LTB4 + ATP + CoA => 20-CoA-20-oxo-LTB4 + AMP + PPi  (cytosol)
   Genes: Acsl4 or Acsbg1 or Acsl3 or Acsbg2 or Slc27a2 or Acsl1 or Acsl6 or Acsl5
   Evidence: PMID 9784915

26. long-chain-fatty-acid-CoA ligase (10,11-dihydro-LTB4) (MAR01263), EC 6.2.1.3
   10,11-dihydro-LTB4 + ATP + CoA => 10,11-dihydro-LTB4-CoA + AMP + PPi  (cytosol)
   Genes: Acsl4 or Acsbg1 or Acsl3 or Acsbg2 or Slc27a2 or Acsl1 or Acsl6 or Acsl5
   Evidence: PMID 9784915

27. 10,11-dihydro-12-epi-LTB4 to 10,11-dihydro-LTB4 conversion (MAR01285)
   10,11-dihydro-12-epi-LTB4 <=> 10,11-dihydro-LTB4  (cytosol)
   Evidence: PMID 9862787, 8244977

28. carbonyl reductase (NADPH) (10,11-dihydro-12-epi-LTB4) (MAR01280), EC 1.1.1.184
   10,11-dihydro-12-epi-LTB4 + NADP+ <=> 10,11-dihydro-12-oxo-LTB4 + H+ + NADPH  (cytosol)
   Genes: Dhrs4 or Cbr1 or Cbr3

29. cytochrome P450 (leukotriene B4) (MAR01126), EC 1.14.14.94
   H+ + leukotriene B4 + NADPH + O2 => 20-OH-LTB4 + H2O + NADP+  (cytosol)
   Genes: Cyp4f40 or Cyp4f39 or Cyp4f14 or Cyp4f18

30. cytochrome P450 (20-OH-LTB4) (MAR01137), EC 1.14.14.94
   20-OH-LTB4 + H+ + NADPH + O2 => 20-dihydroxy-LTB4 + H2O + NADP+  (cytosol)
   Genes: Cyp4f40 or Cyp4f39 or Cyp4f14 or Cyp4f18
   Evidence: PMID 9799565, 9862787, 11368003

31. leukotriene-B4 20-monooxygenase (20-dihydroxy-LTB4) (MAR01139), EC 1.14.14.94
   20-dihydroxy-LTB4 + H+ + NADPH + O2 => 20-trihydroxy-LTB4 + H2O + NADP+  (cytosol)
   Genes: Cyp4f40 or Cyp4f39 or Cyp4f14 or Cyp4f18
   Evidence: PMID 9799565, 9862787, 11368003

32. leukotriene C4 synthase (GSH) (MAR01081), EC 4.4.1.20
   GSH + leukotriene A4 => leukotriene C4  (cytosol)
   Genes: Ltc4s
   Evidence: PMID 8052639, 7937884

33. leukotriene-C4 hydrolase (MAR04796), EC 2.3.2.2
   H2O + leukotriene C4 => glutamate + LTD4  (cytosol)
   Genes: Ggt5 or Ggt1 or Ggt7 or Ggt6
   Evidence: PMID 1968061

34. leukotriene A4 hydrolysis (MAR01092)
   H2O + leukotriene A4 => 12-epi-LTB4  (cytosol)

35. arachidonate 12-lipoxygenase (leukotriene A4) (MAR01096), EC 1.13.11.31, 1.13.11.34
   H+ + leukotriene A4 + NADPH + O2 => 5,6-epoxytetraene + H2O + NADP+  (nucleus)
   Genes: Alox5 or Alox12
   Evidence: PMID 10224163, 9870464, 11323741

36. 13,14-dihydro-15-oxo-lipoxin A4 oxidation (MAR01098), EC 1.1.1.-
   13,14-dihydro-15-oxo-lipoxin A4 + NADP+ <=> 15-oxo-lipoxin A4 + H+ + NADPH  (cytosol)
   Genes: Hsd3b7 or Dhrs2 or Htatip2 or Mdh1b or Rdh12 or Cbr4 or Ctbp1 or Bdh2 or Sdr9c7 or Sdr16c5 or Sdr42e2 [Gm5737] or Sdr42e1 or Wwox or Akr1c20 or Adh5 or Akr1b8 or Hsd17b11 or Akr1c6 or Hsd17b8 or Rdh14
   Evidence: PMID 10837478

37. 15-hydroxyprostaglandin dehydrogenase (15-oxo-lipoxin A4) (MAR01097), EC 1.1.1.141
   15-oxo-lipoxin A4 + H+ + NADH <=> lipoxin A4 + NAD+  (cytosol)
   Genes: Hpgd

38. 15-hydroxyprostaglandin dehydrogenase (13,14-dihydro-15-oxo-lipoxin A4) (MAR01099), EC 1.1.1.141
   13,14-dihydro-15-oxo-lipoxin A4 + H+ + NADPH <=> 13,14-dihydro-lipoxin A4 + NADP+  (cytosol)
   Genes: Hpgd

39. carbonyl reductase (NADPH) (leukotriene B4) (MAR01101), EC 1.1.1.184
   leukotriene B4 + NAD+ => 12-keto-LTB4 + H+ + NADH  (mitochondria)
   Genes: Dhrs4 or Cbr3
   Evidence: PMID 9862787, 11368003, 9799565

40. glutathione transferase (12-keto-LTB4) (MAR01120), EC 2.5.1.18
   12-keto-LTB4 + GSH <=> 12-oxo-c-LTB3  (mitochondria)
   Genes: Mgst1 or Gsto2 or Gstp1 or Gstp2 or Mgst2 or Gstz1 or Gstt2 or Gstm2 or Gstm5 or Mgst3 or Ptges or Gsto1 or Hpgds or Gstm4 or Gsta13 [Gm3776] or Gsta1 or Gsta2 or Gsta5 or Gstk1 or Gstm7
   Evidence: PMID 8244977

41. carbonyl reductase (NADPH) (10,11-dihydro-12R-hydroxy-LTC4) (MAR01124), EC 1.1.1.184
   10,11-dihydro-12R-hydroxy-LTC4 + NADP+ <=> 12-oxo-c-LTB3 + H+ + NADPH  (mitochondria)
   Genes: Dhrs4 or Cbr1 or Cbr3
   Evidence: PMID 8244977

42. 12-keto-LTB4 reduction (MAR01229), EC 1.3.1.-
   12-keto-LTB4 + H+ + NADH => 10,11-dihydro-12-oxo-LTB4 + NAD+  (mitochondria)
   Genes: Ptgr1 or Hsd17b12 or Tecrl
   Evidence: PMID 9862787, 8244977

43. carbonyl reductase (NADPH) (10,11-dihydro-12-oxo-LTB4) (MAR01232), EC 1.1.1.184
   10,11-dihydro-12-oxo-LTB4 + H+ + NADPH => 10,11-dihydro-LTB4 + NADP+  (mitochondria)
   Genes: Dhrs4 or Cbr1 or Cbr3
   Evidence: PMID 9862787, 8244977

44. long-chain-fatty-acid-CoA ligase (10,11-dihydro-LTB4) (MAR01264), EC 6.2.1.3
   10,11-dihydro-LTB4 + ATP + CoA => 10,11-dihydro-LTB4-CoA + AMP + PPi  (mitochondria)
   Genes: Acsl4 or Acsbg1 or Acsl3 or Acsbg2 or Slc27a2 or Acsl1 or Acsl6 or Acsl5
   Evidence: PMID 9784915

45. acyl-CoA oxidase (10,11-dihydro-LTB4-CoA) (MAR01270), EC 1.3.3.6
   10,11-dihydro-LTB4-CoA + O2 => 5(S),12(R)-dihydroxy-eicosa-2,8-trans-6,14-cis-tetraenoyl-CoA + H2O2  (mitochondria)
   Genes: Acadvl or Acadl or Acad9
   Evidence: PMID 11368003, 9862787

46. hydroxyacyl-CoA dehydrogenase trifunctional multienzyme complex (MAR01272), EC 4.2.1.17
   5(S),12(R)-dihydroxy-eicosa-2,8-trans-6,14-cis-tetraenoyl-CoA + H2O => 3(S),5(S),12(R)-trihydroxy-eicosa-8-trans-6,14-cis-trienoyl-CoA  (mitochondria)
   Genes: Hadha
   Evidence: PMID 11368003, 9862787

47. 3-hydroxyacyl-CoA dehydrogenase (MAR01274), EC 1.1.1.35, 1.1.1.211
   3(S),5(S),12(R)-trihydroxy-eicosa-8-trans-6,14-cis-trienoyl-CoA + NAD+ => 3-oxo-5(S),12(R)-dihydroxy-eicosa-8-trans-6,14-cis-trienoyl-CoA + H+ + NADH  (mitochondria)
   Genes: Hsd17b10 and Hadha and Hadh
   Evidence: PMID 11368003, 9862787

48. acetyl-CoA C-acyltransferase (MAR01276), EC 2.3.1.16, 1.1.1.211
   3-oxo-5(S),12(R)-dihydroxy-eicosa-8-trans-6,14-cis-trienoyl-CoA + CoA => 3(S),10(R)-OH-octadeca-6-trans-4,12-cis-trienoyl-CoA + acetyl-CoA  (mitochondria)
   Genes: Hadha and Hadhb and Acaa2
   Evidence: PMID 9862787, 11368003

49. palmitoyl-CoA hydrolase (3(S),10(R)-OH-octadeca-6-trans-4,12-cis-trienoyl-CoA) (MAR01278), EC 3.1.2.2
   3(S),10(R)-OH-octadeca-6-trans-4,12-cis-trienoyl-CoA + H2O => 3(S),10(R)-OH-octadeca-6-trans-4,12-cis-trienoate + CoA + H+  (mitochondria)
   Genes: Acot7 or Acot2 or Baat or Acot4 or Acot1 or Acot6
   Evidence: PMID 11673457

50. carbonyl reductase (NADPH) (10,11-dihydro-12-epi-LTB4) (MAR01281), EC 1.1.1.184
   10,11-dihydro-12-epi-LTB4 + NADP+ <=> 10,11-dihydro-12-oxo-LTB4 + H+ + NADPH  (mitochondria)
   Genes: Dhrs4 or Cbr1 or Cbr3

51. carbonyl reductase (NADPH) (leukotriene B4) (MAR01102), EC 1.1.1.184
   leukotriene B4 + NADP+ => 12-keto-LTB4 + H+ + NADPH  (mitochondria)
   Genes: Dhrs4 or Cbr1 or Cbr3
   Evidence: PMID 7929234, 1326548

52. carbonyl reductase (NADPH) (leukotriene B4) (MAR01103), EC 1.1.1.184
   leukotriene B4 + NAD+ => 12-keto-LTB4 + H+ + NADH  (endoplasmic reticulum)
   Genes: Dhrs4 or Cbr3
   Evidence: PMID 9862787, 11368003, 9799565

53. leukotriene-B4 20-monooxygenase (12-keto-LTB4) (MAR01108), EC 1.14.14.94
   12-keto-LTB4 + H+ + NADPH + O2 => 12-oxo-20-hydroxy-LTB4 + H2O + NADP+  (endoplasmic reticulum)
   Genes: Cyp4f40 or Cyp4f39 or Cyp4f14 or Cyp4f18
   Evidence: PMID 9799565, 9862787, 11368003

54. leukotriene-B4 20-monooxygenase (12-oxo-20-hydroxy-LTB4) (MAR01110), EC 1.14.14.94
   12-oxo-20-hydroxy-LTB4 + H+ + NADPH + O2 => 12-oxo-20-dihydroxy-LTB4 + H2O + NADP+  (endoplasmic reticulum)
   Genes: Cyp4f40 or Cyp4f39 or Cyp4f14 or Cyp4f18
   Evidence: PMID 9799565, 9862787, 11368003

55. leukotriene-B4 20-monooxygenase (12-oxo-20-dihydroxy-LTB4) (MAR01112), EC 1.14.14.94
   12-oxo-20-dihydroxy-LTB4 + H+ + NADPH + O2 => 12-oxo-20-trihydroxy-LTB4 + H2O + NADP+  (endoplasmic reticulum)
   Genes: Cyp4f40 or Cyp4f39 or Cyp4f14 or Cyp4f18
   Evidence: PMID 9799565, 9862787, 11368003

56. 12-oxo-20-carboxy-LTB4 hydrolysis (MAR01115)
   12-oxo-20-carboxy-LTB4 + H+ + H2O <=> 12-oxo-20-trihydroxy-LTB4  (endoplasmic reticulum)
   Evidence: PMID 9799565, 9862787, 11368003

57. glutathione transferase (12-keto-LTB4) (MAR01121), EC 2.5.1.18
   12-keto-LTB4 + GSH <=> 12-oxo-c-LTB3  (endoplasmic reticulum)
   Genes: Mgst1 or Gsto2 or Gstp1 or Gstp2 or Mgst2 or Gstz1 or Gstt2 or Gstm2 or Gstm5 or Mgst3 or Ptges or Gsto1 or Hpgds or Gstm4 or Gsta13 [Gm3776] or Gsta1 or Gsta2 or Gsta5 or Gstk1 or Gstm7
   Evidence: PMID 8244977

58. carbonyl reductase (NADPH) (leukotriene B4) (MAR01105), EC 1.1.1.184
   leukotriene B4 + NADP+ => 12-keto-LTB4 + H+ + NADPH  (peroxisome)
   Genes: Dhrs4 or Cbr1 or Cbr3
   Evidence: PMID 7929234, 1326548

59. glutathione transferase (12-keto-LTB4) (MAR01122), EC 2.5.1.18
   12-keto-LTB4 + GSH <=> 12-oxo-c-LTB3  (peroxisome)
   Genes: Mgst1 or Gsto2 or Gstp1 or Gstp2 or Mgst2 or Gstz1 or Gstt2 or Gstm2 or Gstm5 or Mgst3 or Ptges or Gsto1 or Hpgds or Gstm4 or Gsta13 [Gm3776] or Gsta1 or Gsta2 or Gsta5 or Gstk1 or Gstm7
   Evidence: PMID 8244977

60. carbonyl reductase (NADPH) (10,11-dihydro-12R-hydroxy-LTC4) (MAR01125), EC 1.1.1.184
   10,11-dihydro-12R-hydroxy-LTC4 + NADP+ <=> 12-oxo-c-LTB3 + H+ + NADPH  (peroxisome)
   Genes: Dhrs4 or Cbr1 or Cbr3
   Evidence: PMID 8244977

61. 12-keto-LTB4 reduction (MAR01230), EC 1.3.1.-
   12-keto-LTB4 + H+ + NADH => 10,11-dihydro-12-oxo-LTB4 + NAD+  (peroxisome)
   Genes: Ptgr1 or Hsd17b12 or Tecrl
   Evidence: PMID 9862787, 8244977

62. carbonyl reductase (NADPH) (10,11-dihydro-12-oxo-LTB4) (MAR01233), EC 1.1.1.184
   10,11-dihydro-12-oxo-LTB4 + H+ + NADPH => 10,11-dihydro-LTB4 + NADP+  (peroxisome)
   Genes: Dhrs4 or Cbr1 or Cbr3
   Evidence: PMID 9862787, 8244977

63. long-chain-fatty-acid-CoA ligase (10,11-dihydro-LTB4) (MAR01266), EC 6.2.1.3
   10,11-dihydro-LTB4 + ATP + CoA => 10,11-dihydro-LTB4-CoA + AMP + PPi  (peroxisome)
   Genes: Acsl4 or Acsbg1 or Acsl3 or Acsbg2 or Slc27a2 or Acsl1 or Acsl6 or Acsl5
   Evidence: PMID 9784915

64. acyl-CoA oxidase (10,11-dihydro-LTB4-CoA) (MAR01271), EC 1.3.3.6
   10,11-dihydro-LTB4-CoA + FAD => 5(S),12(R)-dihydroxy-eicosa-2,8-trans-6,14-cis-tetraenoyl-CoA + FADH2  (peroxisome)
   Genes: Acox3 or Acox1
   Evidence: PMID 11368003, 9862787

65. enoyl-CoA hydratase (MAR01273), EC 4.2.1.17
   5(S),12(R)-dihydroxy-eicosa-2,8-trans-6,14-cis-tetraenoyl-CoA + H2O => 3(S),5(S),12(R)-trihydroxy-eicosa-8-trans-6,14-cis-trienoyl-CoA  (peroxisome)
   Genes: Hadha and Ehhadh and Eci1 and Eci2
   Evidence: PMID 11368003, 9862787

66. 3-hydroxyacyl-CoA dehydrogenase (MAR01275), EC 1.1.1.35, 1.1.1.211
   3(S),5(S),12(R)-trihydroxy-eicosa-8-trans-6,14-cis-trienoyl-CoA + NAD+ => 3-oxo-5(S),12(R)-dihydroxy-eicosa-8-trans-6,14-cis-trienoyl-CoA + H+ + NADH  (peroxisome)
   Genes: (Acaa1a or Acaa1b) and Ehhadh and Hsd17b4
   Evidence: PMID 11368003, 9862787

67. acetyl-CoA C-acyltransferase (MAR01277), EC 2.3.1.16
   3-oxo-5(S),12(R)-dihydroxy-eicosa-8-trans-6,14-cis-trienoyl-CoA + CoA => 3(S),10(R)-OH-octadeca-6-trans-4,12-cis-trienoyl-CoA + acetyl-CoA  (peroxisome)
   Genes: (Acaa1a or Acaa1b) and Myo5b
   Evidence: PMID 9862787, 11368003

68. palmitoyl-CoA hydrolase (3(S),10(R)-OH-octadeca-6-trans-4,12-cis-trienoyl-CoA) (MAR01279), EC 3.1.2.2
   3(S),10(R)-OH-octadeca-6-trans-4,12-cis-trienoyl-CoA + H2O => 3(S),10(R)-OH-octadeca-6-trans-4,12-cis-trienoate + CoA + H+  (peroxisome)
   Genes: Acot7 or Acot2 or Baat or Acot4 or Acot1 or Acot6
   Evidence: PMID 11673457

69. carbonyl reductase (NADPH) (10,11-dihydro-12-epi-LTB4) (MAR01282), EC 1.1.1.184
   10,11-dihydro-12-epi-LTB4 + NADP+ <=> 10,11-dihydro-12-oxo-LTB4 + H+ + NADPH  (peroxisome)
   Genes: Dhrs4 or Cbr1 or Cbr3

70. carbonyl reductase (NADPH) (leukotriene B4) (MAR01106), EC 1.1.1.184
   leukotriene B4 + NAD+ => 12-keto-LTB4 + H+ + NADH  (peroxisome)
   Genes: Dhrs4 or Cbr3
   Evidence: PMID 9862787, 11368003, 9799565

71. carbonyl reductase (NADPH) (12-oxo-10,11-dihydro-20-COOH-LTB4) (MAR01116), EC 1.1.1.184
   12-oxo-10,11-dihydro-20-COOH-LTB4 + NADP+ <=> 12-oxo-20-carboxy-LTB4 + H+ + NADPH  (cytosol)
   Genes: Dhrs4 or Cbr1 or Cbr3
   Evidence: PMID 8244977, 9862787

72. carbonyl reductase (NADPH) (12-oxo-10,11-dihydro-20-COOH-LTB4) (MAR01117), EC 1.1.1.184
   12-oxo-10,11-dihydro-20-COOH-LTB4 + NADP+ <=> 12-oxo-20-carboxy-LTB4 + H+ + NADPH  (endoplasmic reticulum)
   Genes: Dhrs4 or Cbr1 or Cbr3
   Evidence: PMID 8244977, 9862787

73. cytochrome P450 (leukotriene B4) (MAR01127), EC 1.14.14.94
   H+ + leukotriene B4 + NADPH + O2 => 20-OH-LTB4 + H2O + NADP+  (mitochondria)
   Genes: Cyp4f40 or Cyp4f39 or Cyp4f14 or Cyp4f18

74. alcohol dehydrogenase (20-OH-LTB4) (MAR01130), EC 1.1.1.1
   20-OH-LTB4 + NAD+ <=> 20-oxo-LTB4 + H+ + NADH  (mitochondria)
   Genes: Adhfe1 or Adh6b or Adh1 or Adh7 or Adh5 or Adh4
   Evidence: PMID 9862787, 11368003, 9799565

75. aldehyde dehydrogenase (NAD(+)) (20-COOH-LTB4) (MAR01133), EC 1.2.1.3
   20-COOH-LTB4 + 2 H+ + NADH <=> 20-oxo-LTB4 + H2O + NAD+  (mitochondria)
   Genes: Aldh3a2 or Aldh2 or Aldh1b1 or Aldh9a1 or Aldh7a1
   Evidence: PMID 9799565, 9862787, 11368003

76. cytochrome P450 (leukotriene B4) (MAR01128), EC 1.14.14.94
   H+ + leukotriene B4 + NADPH + O2 => 20-OH-LTB4 + H2O + NADP+  (endoplasmic reticulum)
   Genes: Cyp4f40 or Cyp4f39 or Cyp4f14 or Cyp4f18

77. alcohol dehydrogenase (20-OH-LTB4) (MAR01131), EC 1.1.1.1
   20-OH-LTB4 + NAD+ <=> 20-oxo-LTB4 + H+ + NADH  (endoplasmic reticulum)
   Genes: Adh6b or Adh1 or Adh7 or Adh5 or Adh4
   Evidence: PMID 9862787, 11368003, 9799565

78. aldehyde dehydrogenase (NAD(+)) (20-COOH-LTB4) (MAR01134), EC 1.2.1.3
   20-COOH-LTB4 + 2 H+ + NADH <=> 20-oxo-LTB4 + H2O + NAD+  (endoplasmic reticulum)
   Genes: Aldh3a2 or Aldh2 or Aldh1b1 or Aldh9a1 or Aldh7a1
   Evidence: PMID 9799565, 9862787, 11368003

79. 20-dihydroxy-LTB4 to 20-oxo-LTB4 conversion (MAR01136)
   20-dihydroxy-LTB4 <=> 20-oxo-LTB4 + H2O  (endoplasmic reticulum)
   Evidence: PMID 9799565, 9862787, 11368003

80. cytochrome P450 (20-OH-LTB4) (MAR01138), EC 1.14.14.94
   20-OH-LTB4 + H+ + NADPH + O2 => 20-dihydroxy-LTB4 + H2O + NADP+  (endoplasmic reticulum)
   Genes: Cyp4f40 or Cyp4f39 or Cyp4f14 or Cyp4f18
   Evidence: PMID 9799565, 9862787, 11368003

81. leukotriene-B4 20-monooxygenase (20-dihydroxy-LTB4) (MAR01140), EC 1.14.14.94
   20-dihydroxy-LTB4 + H+ + NADPH + O2 => 20-trihydroxy-LTB4 + H2O + NADP+  (endoplasmic reticulum)
   Genes: Cyp4f40 or Cyp4f39 or Cyp4f14 or Cyp4f18
   Evidence: PMID 9799565, 9862787, 11368003

82. 20-COOH-LTB4 hydrolysis (MAR01142)
   20-COOH-LTB4 + H+ + H2O <=> 20-trihydroxy-LTB4  (endoplasmic reticulum)
   Evidence: PMID 9799565, 9862787, 11368003

83. carbonyl reductase (NADPH) (5-oxo-6-trans-LTB4) (MAR01146), EC 1.1.1.184
   5-oxo-6-trans-LTB4 + H+ + NADPH <=> 6-trans-LTB4 + NADP+  (cytosol)
   Genes: Dhrs4 or Cbr1 or Cbr3
   Evidence: PMID 9694844

84. carbonyl reductase (NADPH) (5-oxo-6-trans-LTB4) (MAR01147), EC 1.1.1.184
   5-oxo-6-trans-LTB4 + H+ + NADPH <=> 6-trans-LTB4 + NADP+  (mitochondria)
   Genes: Dhrs4 or Cbr1 or Cbr3
   Evidence: PMID 9694844

85. carbonyl reductase (NADPH) (5-oxo-6-trans-LTB4) (MAR01148), EC 1.1.1.184
   5-oxo-6-trans-LTB4 + H+ + NADPH <=> 6-trans-LTB4 + NADP+  (peroxisome)
   Genes: Dhrs4 or Cbr1 or Cbr3
   Evidence: PMID 9694844

86. cytochrome P450 (5-oxo-6-trans-LTB4) (MAR01149)
   5-oxo-6-trans-LTB4 + H+ + NADPH <=> 6,7-dihydro-5-oxo-LTB4 + NADP+  (cytosol)
   Genes: Cyp3a57 or Cyp2d22 or Cyp3a16 or Cyp3a41a or Cyp3a41b or Cyp3a44 or Cyp2e1 or Cyp2j6 or Cyp2j9 or Cyp1b1 or Cyp2c29 or Cyp2c38 or Cyp2c39 or Cyp2c65 or Cyp2c66 or Cyp1a1 or Cyp1a2 or Cyp4b1 or Cyp2u1 or Cyp3a13 or Cyp2s1 or Cyp4f40 or Cyp4f14 or Cyp2b10 or Cyp2f2 or Cyp2a4 or Cyp2a5

87. unspecific monooxygenase (6,7-dihydro-5-oxo-LTB4) (MAR01153), EC 1.14.14.1
   6,7-dihydro-5-oxo-LTB4 + H+ + NADPH <=> 6,7-dihydro-LTB4 + NADP+  (cytosol)
   Genes: Cyp3a57 or Cyp2d22 or Cyp3a16 or Cyp3a41a or Cyp3a41b or Cyp3a44 or Cyp2c55 or Cyp2e1 or Cyp2j6 or Cyp2j9 or Cyp1b1 or Cyp2c29 or Cyp2c38 or Cyp2c39 or Cyp2c65 or Cyp2c66 or Cyp1a1 or Cyp1a2 or Cyp4b1 or Cyp2u1 or Cyp3a13 or Cyp2s1 or Cyp4f40 or Cyp4f14 or Cyp2b10 or Cyp2f2 or Cyp2a4 or Cyp2a5
   Evidence: PMID 9694844

88. long-chain-fatty-acid-CoA ligase (6,7-dihydro-5-oxo-LTB4) (MAR01157), EC 6.2.1.3
   6,7-dihydro-5-oxo-LTB4 + ATP + CoA => 5-oxo-12(R)-hydroxy-eicosa-(8E,10E,14Z)-trienoyl-CoA + AMP + PPi  (cytosol)
   Genes: Acsl4 or Acsbg1 or Acsl3 or Acsbg2 or Slc27a2 or Acsl1 or Acsl6 or Acsl5
   Evidence: PMID 9784915

89. cytochrome P450 (5-oxo-6-trans-LTB4) (MAR01150)
   5-oxo-6-trans-LTB4 + H+ + NADPH <=> 6,7-dihydro-5-oxo-LTB4 + NADP+  (mitochondria)
   Genes: Cyp3a57 or Cyp2c55 or Cyp2e1 or Cyp2j6 or Cyp2j9 or Cyp1b1 or Cyp2c29 or Cyp2c38 or Cyp2c39 or Cyp2c65 or Cyp2c66 or Cyp1a1 or Cyp1a2 or Cyp4b1 or Cyp2u1 or Cyp3a13 or Cyp2s1 or Cyp4f40 or Cyp4f14 or Cyp2b10 or Cyp2f2 or Cyp2a4 or Cyp2a5

90. unspecific monooxygenase (6,7-dihydro-5-oxo-LTB4) (MAR01154), EC 1.14.14.1
   6,7-dihydro-5-oxo-LTB4 + H+ + NADPH <=> 6,7-dihydro-LTB4 + NADP+  (mitochondria)
   Genes: Cyp3a57 or Cyp3a16 or Cyp3a41a or Cyp3a41b or Cyp3a44 or Cyp2e1 or Cyp2j6 or Cyp2j9 or Cyp1b1 or Cyp2c29 or Cyp2c38 or Cyp2c39 or Cyp2c65 or Cyp2c66 or Cyp1a1 or Cyp1a2 or Cyp4b1 or Cyp2u1 or Cyp3a13 or Cyp2s1 or Cyp4f40 or Cyp4f14 or Cyp2f2 or Cyp2a4 or Cyp2a5
   Evidence: PMID 9694844